AMP biosynthesis via salvage pathway in Acanthaster planci

Class: Purine metabolism. Proteins placed by automatic annotation (unreviewed entries).

Sub-pathway: AMP from adenine
Step 1 of 1: adenine phosphoribosyltransferase (EC 2.4.2.7). Genes: LOC110980126 (A0A8B7YG10)
  AMP + diphosphate = 5-phospho-alpha-D-ribose 1-diphosphate + adenine [RHEA:16609]

Sub-pathway: AMP from adenosine
Step 1 of 1: adenosine kinase (EC 2.7.1.20). Genes: LOC110984975 (A0A8B7Z6S1)
  adenosine + ATP = AMP + ADP + H(+) [RHEA:20824]
